Phosphatidylethanolamine biosynthesis in Gillisia hiemivivida

Class: Phospholipid metabolism. Proteins placed by automatic annotation (unreviewed entries).

Sub-pathway: phosphatidylethanolamine from CDP-diacylglycerol
Step 2 of 2: phosphatidylserine decarboxylase (EC 4.1.1.65). Genes: psd (ES724_10305, A0A5C6ZTV5)
  a 1,2-diacyl-sn-glycero-3-phospho-L-serine + H(+) = a 1,2-diacyl-sn-glycero-3-phosphoethanolamine + CO2 [RHEA:20828]
